Glycoside Hydrolase family GH2_22

CAZy family.
Mechanism: Retaining e
Clan: GH-A
3D Structure Status: ( β / α ) 8 barrel
Catalytic Nucleophile/Base: Glu (experimental)
Catalytic Proton Donor: Glu (experimental)

Activities (name, then the residues and bonds around the reacting bond, then the reactant):
EC 3.2.1.37: xylan exo-b-1,4-xylosidase [bDXylp 1,4 bDXylp 1,4 bDXylp H2O
Characterized enzymes:
β-xylosidase (BcellWH2_03638; BACWH2_3409; Lacz_21), EC 3.2.1.37 - Bacteroides cellulosilyticus WH2; GenBank ALJ60861.1; UniProt A0A0P0GUA9